Organism: Gleimia hominis UMB0859, genome GCF_002871945.2 (Actinomycetota); 10 of 21 orthologous groups of one pathway present.

- TufA, Translation elongation factor EF-Tu, a GTPase (COG0050): CJ187_RS00485 (WP_102216245.1, 396 aa)
- Pth, Peptidyl-tRNA hydrolase (COG0193; EC 3.1.1.29): CJ187_RS05245 (WP_102217152.1, 199 aa)
- PrfA, Protein chain release factor RF1 (COG0216): CJ187_RS01795 (WP_102216015.1, 373 aa)
- Efp, Translation elongation factor P (EF-P)/translation initiation factor 5A (eIF-5A) (COG0231): CJ187_RS03305 (WP_102215766.1, 187 aa)
- Tsf, Translation elongation factor EF-Ts (COG0264): CJ187_RS04520 (WP_102217243.1, 276 aa)
- InfC, Translation initiation factor IF-3 (COG0290): CJ187_RS04055 (WP_102215640.1, 200 aa)
- InfA, Translation initiation factor IF-1 (COG0361): CJ187_RS00610 (WP_102216221.1, 73 aa)
- FusA, Translation elongation factor EF-G, a GTPase (COG0480): CJ187_RS00480 (WP_269843573.1, 706 aa)
- InfB, Translation initiation factor IF-2, a GTPase (COG0532): CJ187_RS02385 (WP_102215919.1, 949 aa)
- PrfB, Protein chain release factor PrfB (COG1186): CJ187_RS01400 (WP_102216080.1, 372 aa)
Not found in this genome: SUI1 (COG0023), SUI2 (COG1093), GCD2 (COG1184), eRF1 (COG1503), GCD7 (COG1601), TIF6 (COG1976), EFB1 (COG2092), SelB (COG3276), PrfC (COG4108), TEF1 (COG5256), GCD11 (COG5257)

Pathway or system: Translation factors.
